Organism: Homo sapiens
Evidence: text mining, prediction, high-throughput screens or automatic expansion of pathway diagrams; not curated as such by hand

Text-mined or predicted regulation:
- Transcription factors without a cited paper, each regulates transcription of [this gene product]: BRF2 [ReMap, DoRothEA confidence D]; CTCF, EGR1, ESR1, ETS1, FOXA1, GATA2, GATA3, HNF4A, MITF, SPI1, STAT1, TFAP2C [PAZAR, DoRothEA confidence D]

Target: CLHC1
Identifier: Q8NHS4
Protein name: Clathrin heavy chain linker domain-containing protein 1